Mureine biosynthesis in Geodermatophilus obscurus DSM 43160

Genome GCF_000025345.1 (Actinomycetota); 10 of 11 orthologous groups present.

- MurA, UDP-N-acetylglucosamine enolpyruvyl transferase (COG0766; EC 2.5.1.7): GOBS_RS15165 (WP_243697510.1, 532 aa), GOBS_RS20180 (WP_012950119.1, 425 aa)
  phosphoenolpyruvate + UDP-N-acetyl-alpha-D-glucosamine = UDP-N-acetyl-3-O-(1-carboxyvinyl)-alpha-D-glucosamine + phosphate
- MurB, UDP-N-acetylmuramate dehydrogenase (COG0812; 1.3.1.98): GOBS_RS22590 (WP_012950584.1, 335 aa)
  UDP-N-acetyl-alpha-D-muramate + NADP(+) = UDP-N-acetyl-3-O-(1-carboxyvinyl)-alpha-D-glucosamine + NADPH + H(+)
- MurC, UDP-N-acetylmuramate-alanine ligase (COG0773; EC 6.3.2.8): GOBS_RS15985 (WP_012949297.1, 489 aa)
  UDP-N-acetyl-alpha-D-muramate + L-alanine + ATP = UDP-N-acetyl-alpha-D-muramoyl-L-alanine + ADP + phosphate + H(+)
- MurD, UDP-N-acetylmuramoylalanine-D-glutamate ligase (COG0771; EC 6.3.2.9): GOBS_RS22670 (WP_012950601.1, 442 aa)
  UDP-N-acetyl-alpha-D-muramoyl-L-alanine + D-glutamate + ATP = UDP-N-acetyl-alpha-D-muramoyl-L-alanyl-D-glutamate + ADP + phosphate + H(+)
- MurE, UDP-N-acetylmuramyl tripeptide synthase (COG0769; EC 6.3.2.13): GOBS_RS02470 (WP_012946715.1, 508 aa), GOBS_RS16010 (WP_012949302.1, 523 aa)
  UDP-N-acetyl-alpha-D-muramoyl-L-alanyl-D-glutamate + meso-2,6-diaminopimelate + ATP = UDP-N-acetyl-alpha-D-muramoyl-L-alanyl-gamma-D-glutamyl-meso-2,6-diaminopimelate + ADP + phosphate + H(+)
- MurF, UDP-N-acetylmuramyl pentapeptide synthase (COG0770; EC 6.3.2.10): GOBS_RS16005 (WP_243697749.1, 461 aa)
  UDP-N-acetyl-alpha-D-muramoyl-L-alanyl-gamma-D-glutamyl-L-lysine + D-alanyl-D-alanine + ATP = UDP-N-acetyl-alpha-D-muramoyl-L-alanyl-gamma-D-glutamyl-L-lysyl-D-alanyl-D-alanine + ADP + phosphate + H(+)
- Rfe, UDP-N-acetylmuramyl pentapeptide phosphotransferase/UDP-N-acetylglucosamine-1-phosphate transferase (COG0472; EC 2.7.8.13): GOBS_RS16000 (WP_012949300.1, 359 aa), GOBS_RS20250 (WP_012950133.1, 416 aa)
  UDP-N-acetyl-alpha-D-muramoyl-L-alanyl-gamma-D-glutamyl-L-lysyl-D-alanyl-D-alanine + di-trans,octa-cis-undecaprenyl phosphate = Mur2Ac(oyl-L-Ala-gamma-D-Glu-L-Lys-D-Ala-D-Ala)-di-trans,octa-cis-undecaprenyl diphosphate + UMP
- MurG, UDP-N-acetylglucosamine:LPS N-acetylglucosamine transferase (COG0707; EC 2.4.1.227): GOBS_RS15990 (WP_012949298.1, 365 aa)
  Mur2Ac(oyl-L-Ala-gamma-D-Glu-L-Lys-D-Ala-D-Ala)-di-trans,octa-cis-undecaprenyl diphosphate + UDP-N-acetyl-alpha-D-glucosamine = beta-D-GlcNAc-(1->4)-Mur2Ac(oyl-L-Ala-gamma-D-Glu-L-Lys-D-Ala-D-Ala)-di-trans,octa-cis-undecaprenyl diphosphate + UDP + H(+)
- DdlA, D-alanine-D-alanine ligase (COG1181; EC 6.3.2.4): GOBS_RS10985 (WP_012948363.1, 584 aa), GOBS_RS19730 (WP_012950034.1, 384 aa), GOBS_RS24590 (WP_012950968.1, 584 aa), GOBS_RS24945 (WP_012951038.1, 329 aa)
  2 D-alanine + ATP = D-alanyl-D-alanine + ADP + phosphate + H(+)
- Alr, Alanine racemase (COG0787; EC 5.1.1.1): GOBS_RS21835 (WP_012950437.1, 378 aa)
  L-alanine = D-alanine
Not found in this genome: MurI (COG0796)
